Pathway: Streptomycin biosynthesis - Rathayibacter festucae
KEGG pathway rfs00521
Organism: Rathayibacter festucae (Prokaryotes > Bacteria > Actinomycetota > Rathayibacter)
Projected from a reference pathway through KEGG orthologs, so not all of it need apply to this organism.
Class: Metabolism > Biosynthesis of other secondary metabolites

dTDP-L-Rha biosynthesis, Glc-1P => dTDP-L-Rha (module M00793, complete in this genome):
1) D-Glucose 1-phosphate => dTDP-glucose. dTTP + D-Glucose 1-phosphate <=> Diphosphate + dTDP-glucose (R02328, EC 2.7.7.24). Catalysed by glucose-1-phosphate thymidylyltransferase: rfbA (C1I64_02355).
2) dTDP-glucose => dTDP-4-oxo-6-deoxy-D-glucose. dTDP-glucose <=> dTDP-4-oxo-6-deoxy-D-glucose + H2O (R06513, EC 4.2.1.46). Catalysed by dTDP-glucose 4,6-dehydratase: rfbB (C1I64_03275), C1I64_02390.
3) dTDP-4-oxo-6-deoxy-D-glucose <=> dTDP-4-dehydro-beta-L-rhamnose (R06514, EC 5.1.3.13). Catalysed by dTDP-4-dehydrorhamnose 3,5-epimerase: C1I64_02350.
4) dTDP-4-dehydro-beta-L-rhamnose => dTDP-L-rhamnose. dTDP-L-rhamnose + NADP+ <=> dTDP-4-dehydro-beta-L-rhamnose + NADPH + H+ (R02777, EC 1.1.1.133). Catalysed by dTDP-4-dehydrorhamnose reductase: rfbD (C1I64_02345).

Further reactions:
- D-Glucose 1-phosphate <=> D-Glucose 6-phosphate (R08639, EC 5.4.2.2). Catalysed by phosphoglucomutase: C1I64_00500.
- D-Glucose 6-phosphate <=> 1D-myo-Inositol 3-phosphate (R07324, EC 5.5.1.4). Catalysed by myo-inositol-1-phosphate synthase: C1I64_18475.
- 1D-myo-Inositol 3-phosphate => myo-Inositol. 1D-myo-Inositol 3-phosphate + H2O <=> myo-Inositol + Orthophosphate (R01187, EC 3.1.3.25). Catalysed by myo-inositol-1(or 4)-monophosphatase: C1I64_12345.
- myo-Inositol => 2,4,6/3,5-Pentahydroxycyclohexanone. myo-Inositol + NAD+ <=> 2,4,6/3,5-Pentahydroxycyclohexanone + NADH + H+ (R01183, EC 1.1.1.18). Catalysed by myo-inositol 2-dehydrogenase / D-chiro-inositol 1-dehydrogenase: C1I64_06440.
- D-Glucose => D-Glucose 6-phosphate. ATP + D-Glucose <=> ADP + D-Glucose 6-phosphate (R00299, EC 2.7.1.2). Catalysed by glucokinase: C1I64_16610; glucokinase: C1I64_08960.

Modules complete in this genome:
- dTDP-L-Rha biosynthesis, Glc-1P => dTDP-L-Rha (M00793)
